Organism: Salinicoccus halodurans H3B36, genome GCF_001005905.1 (Bacilli); 4 of 4 orthologous groups of one pathway present.

- ProB, Glutamate 5-kinase (COG0263; EC 2.7.2.11): AAT16_RS11330 (WP_046790912.1, 277 aa)
- ProA, Gamma-glutamyl phosphate reductase (COG0014; EC 1.2.1.41): AAT16_RS11325 (WP_046791563.1, 423 aa)
- ProC, Pyrroline-5-carboxylate reductase (COG0345; EC 1.5.1.2): AAT16_RS00895 (WP_046789099.1, 263 aa), AAT16_RS01840 (WP_046789265.1, 271 aa)
- OCDMu, Ornithine cyclodeaminase (COG2423; EC 4.3.1.12): AAT16_RS04675 (WP_046789759.1, 314 aa), AAT16_RS12705 (WP_234960448.1, 260 aa)

Pathway or system: Proline biosynthesis.
